Glycerophospholipid metabolism - Arachidicoccus ginsenosidimutans
KEGG pathway arb00564
Organism: Arachidicoccus ginsenosidimutans (Prokaryotes > Bacteria > Bacteroidota > Arachidicoccus)
Projected from a reference pathway through KEGG orthologs, so not all of it need apply to this organism.
Only part of this genome's gene assignments is listed here.
Class: Metabolism > Lipid metabolism

## Phosphatidylethanolamine (PE) biosynthesis, PA => PS => PE (module M00093, partly present)
Step 1: Phosphatidate => CDP-diacylglycerol. Reaction R01799.
Step 2: CDP-diacylglycerol => Phosphatidylserine. CDP-diacylglycerol + L-Serine <=> CMP + Phosphatidylserine (R01800, EC 2.7.8.8). Catalysed by CDP-diacylglycerol---serine O-phosphatidyltransferase: A9P82_06560.
Step 3: Phosphatidylserine => Phosphatidylethanolamine. Phosphatidylserine <=> Phosphatidylethanolamine + CO2 (R02055, EC 4.1.1.65). Catalysed by phosphatidylserine decarboxylase: A9P82_09135.

## Further reactions
- 1,2-Diacyl-sn-glycerol => Phosphatidate. ATP + 1,2-Diacyl-sn-glycerol <=> ADP + Phosphatidate (R02240, EC 2.7.1.107). Catalysed by diacylglycerol kinase (ATP): A9P82_08185; diacylglycerol kinase (ATP): A9P82_11895.
- sn-Glycerol 3-phosphate => 1-Acyl-sn-glycerol 3-phosphate. Acyl phosphate + sn-Glycerol 3-phosphate <=> 1-Acyl-sn-glycerol 3-phosphate + Orthophosphate (R12241, EC 2.3.1.275). Catalysed by acyl phosphate:glycerol-3-phosphate acyltransferase: A9P82_07765.
- Phosphatidylglycerophosphate => Phosphatidylglycerol. Phosphatidylglycerophosphate + H2O <=> Phosphatidylglycerol + Orthophosphate (R02029, EC 3.1.3.27). Catalysed by phosphatidylglycerophosphatase A: A9P82_14970.
